Organism: Arabidopsis thaliana
Source: PlantRegMap

Targets with a motif in open or footprinted chromatin (586):
ABCG42, ABCI12, ACA1, ACLA-1, ACLA-3, ACO2, ADR1-L1, AGO4, ALF5, ALG10, AMT1;1, AMT1;3, APRL5, ARF1, ARFD1A, AT1G02030, AT1G02360, AT1G02405, AT1G02410, AT1G05450, AT1G05575, AT1G05700, AT1G07160, AT1G07170, AT1G10180,
AT1G10340, AT1G12030, AT1G12760, AT1G12990, AT1G13000, AT1G13550, AT1G14010, AT1G14820, AT1G15810, AT1G16100, AT1G16930, AT1G17230, AT1G17640, AT1G17850, AT1G17860, AT1G19380, AT1G19390, AT1G19430, AT1G20515, AT1G21380, AT1G21670, AT1G22330, AT1G22550, AT1G22570, AT1G23840,
AT1G25390, AT1G26690, AT1G26773, AT1G28990, AT1G29179, AT1G29290, AT1G30540, AT1G30550, AT1G30680, AT1G30720, AT1G31220, AT1G33250, AT1G33610, AT1G33612, AT1G34050, AT1G34750, AT1G44160, AT1G45015, AT1G48640, AT1G49032, AT1G50180, AT1G51823, AT1G51850, AT1G52200, AT1G53325,
AT1G53330, AT1G53350, AT1G53625, AT1G53633, AT1G53635, AT1G55430, AT1G55440, AT1G55450, AT1G55460, AT1G56540, AT1G57700, AT1G59570, AT1G59740, AT1G59910, AT1G59960, AT1G59970, AT1G61400, AT1G61460, AT1G61470, AT1G63230, AT1G63740, AT1G63750, AT1G64380, AT1G65481, AT1G65483,
AT1G65486, AT1G65500, AT1G65850, AT1G66090, AT1G66780, AT1G69450, AT1G69520, AT1G69900, AT1G69980, AT1G70810, AT1G71170, AT1G71200, AT1G71910, AT1G72060, AT1G72200, AT1G72950, AT1G73740, AT1G73970, AT1G74790, AT1G76120, AT1G76970, AT1G77122, AT1G78190, AT1G78830, AT1G80450,
AT2G01560, AT2G03810, AT2G04090, AT2G04680, AT2G13665, AT2G16530, AT2G16595, AT2G17760, AT2G19060, AT2G20562, AT2G21550, AT2G21840, AT2G21850, AT2G23200, AT2G23520, AT2G24130, AT2G27590, AT2G28200, AT2G28270, AT2G28450, AT2G28460, AT2G28770, AT2G28970, AT2G30180, AT2G30840,
AT2G32600, AT2G33847, AT2G33910, AT2G33950, AT2G34330, AT2G34350, AT2G35810, AT2G37820, AT2G38550, AT2G39518, AT2G40113, AT2G41120, AT2G41810, AT2G42060, AT2G44220, AT2G45360, AT2G45500, AT2G45920, AT2G46915, AT2G47630, AT3G01730, AT3G01740, AT3G01920, AT3G03000, AT3G04854,
AT3G05390, AT3G06142, AT3G06880, AT3G08910, AT3G08920, AT3G09480, AT3G09490, AT3G09960, AT3G12020, AT3G12040, AT3G12650, AT3G12977, AT3G13500, AT3G13525, AT3G14140, AT3G14740, AT3G15357, AT3G18790, AT3G20380, AT3G22060, AT3G22410, AT3G23175, AT3G25400, AT3G25510, AT3G26440,
AT3G26910, AT3G27150, AT3G27400, AT3G27416, AT3G27420, AT3G27845, AT3G28480, AT3G29034, AT3G43890, AT3G44400, AT3G44718, AT3G45160, AT3G46690, AT3G47050, AT3G47090, AT3G47670, AT3G48070, AT3G48570, AT3G49400, AT3G49410, AT3G49540, AT3G50010, AT3G50210, AT3G50845, AT3G50860,
AT3G51330, AT3G51340, AT3G51360, AT3G51440, AT3G52105, AT3G52710, AT3G55410, AT3G55840, AT3G56410, AT3G57480, AT3G57700, AT3G58600, AT3G58610, AT3G59470, AT3G59695, AT3G60180, AT3G60780, AT3G62080, AT3G62120, AT3G62220, AT3G63360, AT4G00955, AT4G02320, AT4G03260, AT4G03460,
AT4G08360, AT4G11630, AT4G12010, AT4G13130, AT4G13500, AT4G13860, AT4G15070, AT4G16162, AT4G16355, AT4G16500, AT4G16563, AT4G17486, AT4G20770, AT4G22530, AT4G22850, AT4G22980, AT4G23515, AT4G23610, AT4G24290, AT4G26550, AT4G27480, AT4G27852, AT4G30150, AT4G30490, AT4G32360,
AT4G32680, AT4G32870, AT4G34180, AT4G38820, AT4G40011, AT5G04730, AT5G05230, AT5G05400, AT5G06190, AT5G07360, AT5G07770, AT5G08310, AT5G08450, AT5G08460, AT5G08690, AT5G09630, AT5G11500, AT5G11880, AT5G14020, AT5G15870, AT5G16170, AT5G16210, AT5G17820, AT5G18360, AT5G18630,
AT5G19230, AT5G19750, AT5G20045, AT5G20660, AT5G23340, AT5G24040, AT5G25440, AT5G25450, AT5G25920, AT5G28295, AT5G36925, AT5G36930, AT5G37210, AT5G38210, AT5G38610, AT5G39250, AT5G39770, AT5G39850, AT5G40860, AT5G41100, AT5G41170, AT5G41280, AT5G42440, AT5G43960, AT5G44090,
AT5G44585, AT5G44910, AT5G45000, AT5G45480, AT5G45490, AT5G46260, AT5G46780, AT5G47980, AT5G48770, AT5G48780, AT5G51180, AT5G51380, AT5G52815, AT5G53030, AT5G53050, AT5G53080, AT5G54860, AT5G55131, AT5G55600, AT5G55610, AT5G57230, AT5G58720, AT5G59270, AT5G59500, AT5G59680,
AT5G59700, AT5G59990, AT5G60760, AT5G62150, AT5G62420, AT5G66240, ATB' GAMMA, ATL15, ATMND1, ATSAC1B, ATSYTF, BAK1, BIA1, BPEp, BPS3, CAF1b, CAM2, CAM3, CARA, CAT2, CAT8, CB5-E, CBL6, CBL7, CER2,
CERK1, CHIA, CHR17, CIPK13, CK1, ckl4, CNGC17, CNGC3, CNX5, COPT5, CPC, CRK10, CRK11, CRK26, CRK34, CSLB01, CYCA3;4, CYCD2;1, CYCT1;3, CYP704A2, CYP705A12, CYP705A22, CYP705A33, CYP705A6, CYP705A8,
CYP81D3, CYP81D7, CYT1, DAF1, DAR6, DFR, EDA11, EDA3, EDA8, emb1513, EMB2024, emb2739, EMB3127, EMB3137, EMB3144, EMB3147, ENGase85A, EP3, EPC1, ERF53, ETG1, EXO70C2, FBH1, FBS3, FBW2,
FCLY, FH19, FH4, FH8, FKF1, FLA14, FRU, FUT10, G6PD4, GAUT6, GCS1, GER1, GER2, GLB3, GLP5, GLR2.1, GSO1, HAG2, HAOX1, HB24, HCEF1, HCF153, HEMG2, HLECRK, HVA22C,
IDD12, IDL1, IOS1, IPK2a, ISU1, IWS1, KAC1, KAT3, KCS7, Kin3, LACS4, LECRKA4.1, LHCB3, LIL3:1, LOL2, LOV1, LPA1, LUH, LUL3, LUL4, LUT2, LYK4, LYK5, MAPKKK14, MC2,
MED6, MEE16, MEE39, MEK1, MIR157c, MKS1, MLO6, MOT1, MPK2, MRPL11, MS2, MVD1, NAC062, NAK, NAXT1, NGA1, NHL3, NHO1, NHX4, NiaP, NIP3;1, NIP5;1, NodGS, NPR4, NRPB10,
NUDX27, OASA2, OBE1, OCT2, OPCL1, OTP86, P4H2, P4H5, PDE149, PDE334, PDE337, pEARLI4, PEP7, PHF1, PIP5K3, PLL2, PLL3, PLL4, POLA2, PP2-A3, PP2-B5, PP2-B6, PP2C5, PPI2, PRL,
PROPEP3, PROT2, PSAD-2, PSY1, PUB14, PUP8, PYD2, RBL6, RGXT2, RHS19, RIN4, RL5, RLP9, RPL12-C, RPM1, RTL1, SAC3B, SAE2, SCPL19, SCRL21, SDH2-3, SDR5, SIG2, sks4, SPPL4,
SPT42, SRS2, STOP1, STT3A, SULTR1;1, SUMO3, SUT2, TAS3, TO1, TOM22-V, TOP3A, TPR1, TT8, TTL3, TTL4, TUA4, UBC33, UGT71D1, UGT72B3, UMAMIT37, UPS1, UPS5, UVR8, UXS6, VIK,
WAKL4, WAKL6, WAVH2, WRKY15, WRKY19, WRKY29, WRKY9, XEG113, XT2, YSL8, ZIP2

Regulon: WRKY11 targets
Transcription factor gene: AT4G31550
